Organism: Oropetium thomaeum
Source: PlantRegMap
Method: promoter scan with the factor's binding motif, no further support

Genes with the motif in their promoter (213):
Oropetium_20150105_27402, Oropetium_20150105_25826, Oropetium_20150105_01907, Oropetium_20150105_12209, Oropetium_20150105_24360, Oropetium_20150105_04494, Oropetium_20150105_10667, Oropetium_20150105_06271, Oropetium_20150105_07917, Oropetium_20150105_05578, Oropetium_20150105_01385, Oropetium_20150105_18304, Oropetium_20150105_16948, Oropetium_20150105_00701, Oropetium_20150105_11085, Oropetium_20150105_13866, Oropetium_20150105_07956, Oropetium_20150105_12051, Oropetium_20150105_05645, Oropetium_20150105_17632, Oropetium_20150105_17822, Oropetium_20150105_10427, Oropetium_20150105_00201, Oropetium_20150105_21041, Oropetium_20150105_19671,
Oropetium_20150105_07436, Oropetium_20150105_06235, Oropetium_20150105_27727, Oropetium_20150105_16167, Oropetium_20150105_06244, Oropetium_20150105_21583, Oropetium_20150105_27320, Oropetium_20150105_24971, Oropetium_20150105_08929, Oropetium_20150105_05909, Oropetium_20150105_09180, Oropetium_20150105_24121, Oropetium_20150105_03632, Oropetium_20150105_14484, Oropetium_20150105_01034, Oropetium_20150105_04001, Oropetium_20150105_06103, Oropetium_20150105_03462, Oropetium_20150105_13104, Oropetium_20150105_19246, Oropetium_20150105_01850, Oropetium_20150105_27507, Oropetium_20150105_04485, Oropetium_20150105_20507, Oropetium_20150105_21972,
Oropetium_20150105_03704, Oropetium_20150105_04263, Oropetium_20150105_10690, Oropetium_20150105_05054, Oropetium_20150105_00924, Oropetium_20150105_03828, Oropetium_20150105_07766, Oropetium_20150105_15167, Oropetium_20150105_20505, Oropetium_20150105_25809, Oropetium_20150105_07300, Oropetium_20150105_13649, Oropetium_20150105_09245, Oropetium_20150105_24132, Oropetium_20150105_22558, Oropetium_20150105_03802, Oropetium_20150105_01533, Oropetium_20150105_00424, Oropetium_20150105_11206, Oropetium_20150105_19372, Oropetium_20150105_21214, Oropetium_20150105_05068, Oropetium_20150105_23017, Oropetium_20150105_16334, Oropetium_20150105_26448,
Oropetium_20150105_00323, Oropetium_20150105_00843, Oropetium_20150105_07267, Oropetium_20150105_22631, Oropetium_20150105_18673, Oropetium_20150105_28258, Oropetium_20150105_07053, Oropetium_20150105_02085, Oropetium_20150105_07204, Oropetium_20150105_20506, Oropetium_20150105_03465, Oropetium_20150105_06240, Oropetium_20150105_12905, Oropetium_20150105_06503, Oropetium_20150105_12173, Oropetium_20150105_01205, Oropetium_20150105_10639, Oropetium_20150105_26992, Oropetium_20150105_12809, Oropetium_20150105_02447, Oropetium_20150105_21939, Oropetium_20150105_13645, Oropetium_20150105_24598, Oropetium_20150105_14099, Oropetium_20150105_03518,
Oropetium_20150105_03922, Oropetium_20150105_03033, Oropetium_20150105_08723, Oropetium_20150105_14640, Oropetium_20150105_05180, Oropetium_20150105_26579, Oropetium_20150105_14301, Oropetium_20150105_12723, Oropetium_20150105_12703, Oropetium_20150105_25180, Oropetium_20150105_14483, Oropetium_20150105_03490, Oropetium_20150105_05225, Oropetium_20150105_14688, Oropetium_20150105_24341, Oropetium_20150105_01386, Oropetium_20150105_00316, Oropetium_20150105_23411, Oropetium_20150105_01961, Oropetium_20150105_24748, Oropetium_20150105_08486, Oropetium_20150105_21585, Oropetium_20150105_00063, Oropetium_20150105_05782, Oropetium_20150105_27823,
Oropetium_20150105_06598, Oropetium_20150105_21626, Oropetium_20150105_03964, Oropetium_20150105_19316, Oropetium_20150105_05258, Oropetium_20150105_14200, Oropetium_20150105_15175, Oropetium_20150105_22574, Oropetium_20150105_06980, Oropetium_20150105_22593, Oropetium_20150105_27278, Oropetium_20150105_17480, Oropetium_20150105_15090, Oropetium_20150105_16677, Oropetium_20150105_19586, Oropetium_20150105_18514, Oropetium_20150105_06556, Oropetium_20150105_28214, Oropetium_20150105_20934, Oropetium_20150105_02405, Oropetium_20150105_25356, Oropetium_20150105_25908, Oropetium_20150105_20352, Oropetium_20150105_20611, Oropetium_20150105_25100,
Oropetium_20150105_10629, Oropetium_20150105_13986, Oropetium_20150105_22241, Oropetium_20150105_10210, Oropetium_20150105_03464, Oropetium_20150105_18224, Oropetium_20150105_03375, Oropetium_20150105_12654, Oropetium_20150105_09645, Oropetium_20150105_20559, Oropetium_20150105_01838, Oropetium_20150105_07155, Oropetium_20150105_23074, Oropetium_20150105_17317, Oropetium_20150105_15731, Oropetium_20150105_28292, Oropetium_20150105_14300, Oropetium_20150105_21089, Oropetium_20150105_10013, Oropetium_20150105_26511, Oropetium_20150105_23922, Oropetium_20150105_26113, Oropetium_20150105_23995, Oropetium_20150105_06328, Oropetium_20150105_15045,
Oropetium_20150105_09595, Oropetium_20150105_02063, Oropetium_20150105_12781, Oropetium_20150105_28188, Oropetium_20150105_28293, Oropetium_20150105_05889, Oropetium_20150105_16166, Oropetium_20150105_11351, Oropetium_20150105_20561, Oropetium_20150105_23849, Oropetium_20150105_07437, Oropetium_20150105_22033, Oropetium_20150105_13518, Oropetium_20150105_19953, Oropetium_20150105_06742, Oropetium_20150105_09972, Oropetium_20150105_17503, Oropetium_20150105_12650, Oropetium_20150105_23280, Oropetium_20150105_05536, Oropetium_20150105_15701, Oropetium_20150105_11263, Oropetium_20150105_15422, Oropetium_20150105_20727, Oropetium_20150105_22592,
Oropetium_20150105_07765, Oropetium_20150105_24061, Oropetium_20150105_04357, Oropetium_20150105_16318, Oropetium_20150105_06439, Oropetium_20150105_17377, Oropetium_20150105_25426, Oropetium_20150105_09297, Oropetium_20150105_17571, Oropetium_20150105_05282, Oropetium_20150105_08096, Oropetium_20150105_15851, Oropetium_20150105_19250

Regulon: Oropetium_20150105_05601 targets
